TRIB1: predicted functional interactions
Reactome functional interaction network. Organism: Homo sapiens.

- TRIB1 has a predicted functional interaction (classifier score) with CEBPA (0.93), COP1 (0.91), MLXIPL (0.89).